# Inositol phosphate metabolism - Leptotrichia hofstadii
KEGG pathway lhf00562
Organism: Leptotrichia hofstadii (Prokaryotes > Bacteria > Fusobacteriota > Leptotrichia)
Derived from the reference map by orthology, which does not show that the pathway is active here.
Only part of this genome's gene assignments is listed here.
Class: Metabolism > Carbohydrate metabolism

## Reactions
Glycerone phosphate => D-Glyceraldehyde 3-phosphate. D-Glyceraldehyde 3-phosphate <=> Glycerone phosphate (R01015, EC 5.3.1.1). Catalysed by triosephosphate isomerase (TIM): JCM16775_0656.
